Nutrient uptake > metal homeostasis > iron > chelation-based strategy uptake > iron-mobilizing coumarin biosynthesis > scopoletin 8-hydroxylase
Helianthus annuus, MapMan bin assignment (PLAZA 5.0)

Identifier: 25.4.2.2.3.2
Parent bin: Nutrient uptake > metal homeostasis > iron > chelation-based strategy uptake > iron-mobilizing coumarin biosynthesis

Genes assigned to this bin (9):
HanXRQChr09g0252501 HanXRQChr05g0129631 HanXRQChr05g0129791 HanXRQChr09g0252521 HanXRQChr09g0252511 HanXRQChr05g0129491 HanXRQChr05g0129841 HanXRQChr05g0129821 HanXRQChr04g0124421
